Organism: Exiguobacterium oxidotolerans. Proteins placed by automatic annotation (unreviewed entries).

Member: ribonucleoside-diphosphate reductase (EC 1.17.4.1). Genes: nrdA (EXIGUO9Y_270175, A0A653IAL4), nrdB (EXIGUO9Y_270177, A0A653IBS5)
  a 2'-deoxyribonucleoside 5'-diphosphate + [thioredoxin]-disulfide + H2O = a ribonucleoside 5'-diphosphate + [thioredoxin]-dithiol [RHEA:23252]

Pathway: DNA replication (genetic information processing) in Exiguobacterium oxidotolerans.
